A KEGG organism pathway
Organism: Elioraea tepida (Prokaryotes > Bacteria > Alphaproteobacteria > Elioraea)
Derived from the reference map by orthology, which does not show that the pathway is active here.

## Interactions and regulation (reference wiring, genes placed by orthology)
  KO353_10110 [iscS]/KO353_10115 [iscS] activates sseA.
  moaD binds moeB.
  moaD activates KO353_12385 [MOCS2B].
  KO353_10110 [iscS]/KO353_10115 [iscS] activates moeB.

## Genes
  KO353_10110: cysteine desulfurase [K04487; EC 2.8.1.7]
  KO353_10115: aminotransferase class V-fold PLP-dependent enzyme [K04487; EC 2.8.1.7]
  sseA (KO353_15505): 3-mercaptopyruvate sulfurtransferase [K01011; EC 2.8.1.1, 2.8.1.2]
  mnmA (KO353_10130): tRNA 2-thiouridine(34) synthase MnmA [K00566; EC 2.8.1.13]
  KO353_12385: molybdenum cofactor biosynthesis protein MoaE [K03635; EC 2.8.1.12]
  moaA (KO353_03685): GTP 3',8-cyclase MoaA [K03639; EC 4.1.99.22]
  moaD (KO353_14100): molybdopterin converting factor subunit 1 [K03636]
  moeB (KO353_10550): molybdopterin-synthase adenylyltransferase MoeB [K21029; EC 2.7.7.80]
  moaC (KO353_00835): cyclic pyranopterin monophosphate synthase MoaC [K03637; EC 4.6.1.17]
  moaB (KO353_00170): molybdenum cofactor biosynthesis protein B [K03638; EC 2.7.7.75]

This pathway is Sulfur relay system - Elioraea tepida.
KEGG pathway elio04122
Class: Genetic Information Processing > Folding, sorting and degradation
